A KEGG organism pathway
Organism: Thermococcus profundus (Prokaryotes > Archaea > Methanobacteriota > Thermococcus)
Derived from the reference map by orthology, which does not show that the pathway is active here.

Reactions:
* UDP-glucose <=> UDP-glucuronate. UDP-glucose + H2O + 2 NAD+ <=> UDP-glucuronate + 2 NADH + 2 H+ (R00286, EC 1.1.1.22). Catalysed by UDPglucose 6-dehydrogenase: A3L09_01805.
* D-Glucose 1-phosphate => UDP-glucose. UTP + D-Glucose 1-phosphate <=> Diphosphate + UDP-glucose (R00289, EC 2.7.7.9). Catalysed by UTP--glucose-1-phosphate uridylyltransferase: A3L09_01800.
* D-Ribitol 5-phosphate <=> D-Ribulose 5-phosphate. D-Ribitol 5-phosphate + NADP+ <=> D-Ribulose 5-phosphate + NADPH + H+ (R01525, EC 1.1.1.405). Catalysed by ribitol-5-phosphate 2-dehydrogenase (NADP+) / D-ribitol-5-phosphate cytidylyltransferase: A3L09_01820.
* D-Ribulose 1-phosphate <=> Glycerone phosphate + Glycolaldehyde (R12696, EC 4.1.2.17). Catalysed by L-fuculose-phosphate aldolase: A3L09_01245.
* D-Ribitol 5-phosphate <=> CDP-ribitol. CTP + D-Ribitol 5-phosphate <=> Diphosphate + CDP-ribitol (R02921, EC 2.7.7.40). Catalysed by ribitol-5-phosphate 2-dehydrogenase (NADP+) / D-ribitol-5-phosphate cytidylyltransferase: A3L09_01820.

Name of this pathway: Pentose and glucuronate interconversions - Thermococcus profundus
KEGG pathway tprf00040
Class: Metabolism > Carbohydrate metabolism
